Tyrosine, Tryptophan, and Phenylalanine Metabolism in Roseivivax jejudonensis CECT 8625
Subsystem of EMBL GEMs Roseivivax jejudonensis CECT 8625, a genome-scale metabolic model of Roseivivax jejudonensis CECT 8625. It holds 19 reactions and 27 genes.
The model file names no subsystems; reactions are grouped by the subsystem or pathway that their identifiers have in BiGG, VMH, KEGG or MetaCyc, so a group may be only a fragment of its pathway.

1. 3-deoxy-D-arabino-heptulosonate 7-phosphate synthetase, EC 2.5.1.54
   D-Erythrose 4-phosphate + H2O + Phosphoenolpyruvate => 2-Dehydro-3-deoxy-D-arabino-heptonate 7-phosphate + Phosphate  (cytosol)
   Genes: WP_085790874.1

2. 3-dehydroquinate synthase, EC 4.2.3.4
   2-Dehydro-3-deoxy-D-arabino-heptonate 7-phosphate => 3-Dehydroquinate + Phosphate  (cytosol)
   Genes: WP_085791157.1

3. 3-dehydroquinate dehydratase, irreversible, EC 4.2.1.10
   3-Dehydroquinate => 3-Dehydroshikimate + H2O  (cytosol)
   Genes: WP_085791872.1

4. Shikimate dehydrogenase, EC 1.1.1.282
   3-Dehydroshikimate + H+ + NADPH <=> NADP+ + Shikimate  (cytosol)
   Genes: WP_085792507.1 or WP_085792972.1

5. Shikimate kinase, EC 2.7.1.71
   ATP + Shikimate => ADP + H+ + Shikimate 5-phosphate  (cytosol)
   Genes: WP_085791158.1

6. 3-phosphoshikimate 1-carboxyvinyltransferase, EC 2.5.1.19
   Phosphoenolpyruvate + Shikimate 5-phosphate <=> 5-O-(1-Carboxyvinyl)-3-phosphoshikimate + Phosphate  (cytosol)
   Genes: WP_085792317.1

7. Chorismate synthase, EC 4.2.3.5
   5-O-(1-Carboxyvinyl)-3-phosphoshikimate => Chorismate + Phosphate  (cytosol)
   Genes: WP_085790259.1

8. Anthranilate synthase, EC 4.1.3.27
   Chorismate + L-Glutamine => Anthranilate + L-Glutamate + H+ + Pyruvate  (cytosol)
   Genes: WP_085791442.1

9. Anthranilate phosphoribosyltransferase, EC 2.4.2.18
   Anthranilate + 5-Phospho-alpha-D-ribose 1-diphosphate => Diphosphate + N-(5-Phospho-D-ribosyl)anthranilate  (cytosol)
   Genes: WP_085790886.1

10. Phosphoribosylanthranilate isomerase (irreversible), EC 5.3.1.24
   N-(5-Phospho-D-ribosyl)anthranilate => 1-(2-Carboxyphenylamino)-1-deoxy-D-ribulose 5-phosphate  (cytosol)
   Genes: WP_085792309.1

11. Indole-3-glycerol-phosphate synthase, EC 4.1.1.48
   1-(2-Carboxyphenylamino)-1-deoxy-D-ribulose 5-phosphate + H+ => C'-(3-Indolyl)-glycerol 3-phosphate + CO2 + H2O  (cytosol)
   Genes: WP_085790887.1

12. Tryptophan synthase (indoleglycerol phosphate), EC 4.2.1.20
   C'-(3-Indolyl)-glycerol 3-phosphate + L-Serine => Glyceraldehyde 3-phosphate + H2O + L-Tryptophan  (cytosol)
   Genes: WP_085792165.1 and WP_085793503.1

13. Tryptophan synthase (indoleglycerol phosphate), EC 4.2.1.20
   C'-(3-Indolyl)-glycerol 3-phosphate => Glyceraldehyde 3-phosphate + Indole  (cytosol)
   Genes: WP_085793503.1

14. Tryptophan synthase (indole), EC 4.2.1.20
   Indole + L-Serine => H2O + L-Tryptophan  (cytosol)
   Genes: WP_085792165.1

15. Phenylalanine transaminase, EC 2.6.1.9
   2-Oxoglutarate + L-Phenylalanine <=> L-Glutamate + Phenylpyruvate  (cytosol)
   Genes: WP_085790227.1 or WP_085790569.1 or WP_085790816.1 or WP_085791396.1 or WP_085791505.1 or WP_085792297.1 or WP_085792632.1 or WP_085792872.1 or WP_085792896.1 or WP_085793213.1

16. Tyrosine transaminase, EC 2.6.1.1, 2.6.1.5, 2.6.1.57
   2-Oxoglutarate + L-Tyrosine <=> 3-(4-Hydroxyphenyl)pyruvate + L-Glutamate  (cytosol)
   Genes: WP_085790569.1 or WP_085791396.1 or WP_085792297.1 or WP_085792872.1 or WP_085792896.1 or WP_085793213.1

17. Chorismate mutase, EC 5.4.99.5
   Chorismate => Prephenate  (cytosol)
   Genes: WP_085792775.1

18. Prephenate dehydrogenase, EC 1.3.1.12
   NAD+ + Prephenate => 3-(4-Hydroxyphenyl)pyruvate + CO2 + NADH  (cytosol)
   Genes: WP_085790568.1 or WP_085792317.1 or WP_085792775.1

19. Prephenate dehydratase, EC 4.2.1.91
   H+ + Prephenate => CO2 + H2O + Phenylpyruvate  (cytosol)
   Genes: WP_085792346.1

Genes: WP_085790886.1, WP_085791442.1, WP_085792775.1, WP_085790259.1, WP_085790874.1, WP_085791157.1, WP_085791872.1, WP_085790887.1, WP_085790227.1, WP_085790569.1, WP_085790816.1, WP_085791396.1, WP_085791505.1, WP_085792297.1, WP_085792632.1, WP_085792872.1, WP_085792896.1, WP_085793213.1, WP_085790568.1, WP_085792317.1, WP_085792346.1, WP_085792309.1, WP_085792507.1, WP_085792972.1, WP_085791158.1, WP_085792165.1, WP_085793503.1